Gluconeogenesis in Paramagnetospirillum marisnigri

Class: Carbohydrate biosynthesis. Proteins placed by automatic annotation (unreviewed entries).

Member: phosphoenolpyruvate carboxykinase (GTP) (EC 4.1.1.32). Genes: pckG (A6A04_05605, A0A178MFD1)
  oxaloacetate + GTP = phosphoenolpyruvate + GDP + CO2 [RHEA:10388]
Member: glucose-6-phosphate isomerase (EC 5.3.1.9). Genes: pgi (A6A04_05060, A0A178MIZ0)
  alpha-D-glucose 6-phosphate = beta-D-fructose 6-phosphate [RHEA:11816]
Member: triose-phosphate isomerase (EC 5.3.1.1). Genes: tpiA (A6A04_15430, A0A178MV18)
  D-glyceraldehyde 3-phosphate = dihydroxyacetone phosphate [RHEA:18585]
Member: pyruvate carboxylase (EC 6.4.1.1). Genes: A6A04_10475 (A0A178MXP7)
  hydrogencarbonate + pyruvate + ATP = oxaloacetate + ADP + phosphate + H(+) [RHEA:20844]
